A KEGG organism pathway
Organism: Clinocottus analis (woolly sculpin) (Eukaryotes > Animals > Fishes > other Teleostei)
The steps and any description are KEGG's general ones. This genome's genes are matched to them by orthology.

Interactions and regulation (reference wiring, genes placed by orthology)
  Key: -> activation, -| inhibition, => induced expression, =| repressed expression, --- binding, -+- dissociation, ..> indirect effect, -/- lost interaction, ... state change.
  casp3a/137788494 [CASP3] -> xkr9 group (xkr9, xkr4, xkr6b, xkr7a, 137793982 [XKR4_6_7], 137801009 [XKR4_6_7])
  casp3a/137788494 [CASP3] -| atp8a2 group (atp8a2, atp8a1, atp11c, atp11a, atp11b, 137782673 [ATP11])
  xkr9 group --- bsg
  xkr9 group ... Phosphatidylserine
  Phosphatidylserine --- mfge8b/137781974 [MFGE8]; gas6; pros1; adgrb1a/137784750 [ADGRB1]; stab1/stab2
  mfge8b/137781974 [MFGE8] --- itgav
  itgav --- itgb3a/itgb5/137789420 [ITGB3]
  itgb3a/itgb5/137789420 [ITGB3] --- ptk2aa/137781261 [PTK2]
  ptk2aa/137781261 [PTK2] phosphorylates bcar1
  bcar1 --- crkl/crk/137802981 [CRK]
  crkl/crk/137802981 [CRK] -> dock1 (binding/association)
  dock1 -> 137789261 [RAC1]
  137789261 [RAC1] -> abca7 group (abca7, abca1b, 137792667 [ABCA1], 137795271 [ABCA1])
  gas6 --- mertka; 137790728 [AXL]
  mertka -> mapk1/mapk3 (indirect effect)
  mapk1/mapk3 => ptgs2b; atp2a2b group (atp2a2b, atp2a1, atp2a1l, atp2a3, 137778873 [ATP2A], si:dkey-28b4.8) (indirect effect)
  ptgs2b -> Prostaglandin E2 (indirect effect)
  Prostaglandin E2 -> ptger2a group (ptger2a, ptger4c, ptger4b, ptger4a, 137793791 [PTGER4])
  ptger2a group -> creb1b/137793900 [CREB1] (indirect effect)
  creb1b/137793900 [CREB1] => tgfb1a
  atp2a2b group -| camk2g2 group (camk2g2, camk2b2, camk2a, camk2d2, camk2b1, camk2d1, 137789278 [CAMK2]) (indirect effect)
  camk2g2 group phosphorylates mapk11 group (mapk11, mapk12b, mapk14a, mapk13, mapk14b, mapk12a, zgc:171775)
  mapk11 group phosphorylates mapkapk2a
  137790728 [AXL] --- elmo1
  elmo1 --- dock1
  pros1 --- mertka
  adgrb1a/137784750 [ADGRB1] --- elmo1
  stab1/stab2 --- gulp1a/137799904 [GULP1]
  gulp1a/137799904 [GULP1] -> 137789261 [RAC1]
  atp8a2 group --- cdc50c group (cdc50c, tmem30b, 137787639 [TMEM30], 137801406 [TMEM30])
  atp8a2 group ... Phosphatidylserine
  ATP --- p2ry2.1/137790737 [P2RY12]
  UTP --- p2ry2.1/137790737 [P2RY12]
  Sphingosine 1-phosphate --- s1pr1
  s1pr1 -> nfatc2a group (nfatc2a, nfatc1, nfatc3a, nfatc4, 137796612 [NFATC2], 137781277 [NFATC1], 137804550 [NFATC3])
  nfatc2a group => hif1aa group (hif1aa, epas1a, hif1al, arnt)
  hif1aa group => epoa
  epoa --- epor
  epor -> jak2a/jak2b
  jak2a/jak2b phosphorylates mapk1/mapk3
  mapk1/mapk3 -> cebpb
  cebpb => pparg
  pparg --- rxrbb/rxraa
  pparg => mertka; gas6; mfge8b/137781974 [MFGE8]; cd36
  thbs1b/137787632 [THBS1] --- cd36
  cd36 -> map2k1/map2k2a (indirect effect)
  map2k1/map2k2a phosphorylates mapk1/mapk3
  ano6 group (ano6, ano3, ano5b, ano5a, ano7, ano11, 137791431 [ANO4]) ... Phosphatidylserine
  calr/calr3b/137794676 [CALR] --- 137796171 [LRP1]; c1qa/c1qb/c1qc
  c1qa/c1qb/c1qc --- 137796171 [LRP1]; scarf1
  137796171 [LRP1] --- gulp1a/137799904 [GULP1]
  scarf1 --- gulp1a/137799904 [GULP1]
  pecam1a/pecam1b --- pecam1a/pecam1b
  pecam1a/pecam1b -> ptpn6
  adam17a group (adam17a, adam10a, adam9b, si:ch1073-396h14.1, 137804009 [ADAM10]) -| mertka
  megf10/megf11/137788827 [MEGF10_11] --- c1qa/c1qb/c1qc; gulp1a/137799904 [GULP1]
  137781559 [SIGLEC10] -> ptpn6; ptpn11a/ptpn11b
  rab5ab group (rab5ab, rab5b, rab5c, 137784507 [RAB5A], 137789921 [RAB5C]) --- tgfbrap1 group (tgfbrap1, vps8, vps11, vps16, vps18, vps33a, si:ch211-266g18.9)
  S-Adenosyl-L-methionine -> 137785933 [DNMT3]/137787416 [DNMT3]
  137785933 [DNMT3]/137787416 [DNMT3] -| dusp2 group (dusp2, dusp4, dusp16, dusp5, dusp7, dusp8a, 137801035 [DUSP2S]) (indirect effect)
  dusp2 group -| mapk1/mapk3
  NAD+ -> sirt1
  slc66a1/137790459 [PQLC2] ... L-Arginine
  vps11 group (vps11, vps16, vps18, vps33a, vps39, vps41) --- rab7a/si:dkey-13a21.4/137796771 [RAB7A]
  lipf -> nr1h3; ppardb/pparg
  nr1h3 => abca7 group; tgfb1a
  pla2g15 -> ppardb/pparg

Genes
  uqcrfs1 (137803263): ubiquinol-cytochrome c reductase iron-sulfur subunit [K00411; EC 7.1.1.8]
  lipf (137801848): gastric triacylglycerol lipase [K01052; EC 3.1.1.13]
  137790408: caspase 1 [K01370; EC 3.4.22.36]
  arg2 (137788104): arginase-2, mitochondrial [K01476; EC 3.5.3.1]
  arg1 (137801864): arginase-1 [K01476; EC 3.5.3.1]
  137786412: ornithine decarboxylase [K01581; EC 4.1.1.17]
  137786413: ornithine decarboxylase [K01581; EC 4.1.1.17]
  odc1 (137788015): ornithine decarboxylase [K01581; EC 4.1.1.17]
  137801899: ornithine decarboxylase [K01581; EC 4.1.1.17]
  137788494: caspase 3 [K02187; EC 3.4.22.56]
  casp3a (137793270): caspase 3 [K02187; EC 3.4.22.56]
  pros1 (137787400): protein S [K03908]
  c1qa (137796309): complement C1q subcomponent subunit A [K03986]
  c1qb (137796690): complement C1q subcomponent subunit B [K03987]
  c1qc (137796310): complement C1q subcomponent subunit C [K03988]
  ptger2a (137794236): prostaglandin E receptor 2 [K04259]
  ptger4c (137781898): prostaglandin E receptor 4 [K04261]
  ptger4b (137784196): prostaglandin E receptor 4 [K04261]
  137793791: prostaglandin E receptor 4 [K04261]
  ptger4a (137805253): prostaglandin E receptor 4 [K04261]
  p2ry2.1 (137790909): P2Y purinoceptor 2 [K04269]
  s1pr1 (137795484): sphingosine 1-phosphate receptor 1 [K04288]
  137790737: P2Y purinoceptor 12 [K04298]
  map2k1 (137803676): mitogen-activated protein kinase kinase 1 [K04368; EC 2.7.12.2]
  map2k2a (137794580): mitogen-activated protein kinase kinase 2 [K04369; EC 2.7.12.2]
  mapk1 (137779062): mitogen-activated protein kinase 1/3 [K04371; EC 2.7.11.24]
  mapk3 (137787155): mitogen-activated protein kinase 1/3 [K04371; EC 2.7.11.24]
  137789261: ras-related C3 botulinum toxin substrate 1-like [K04392]
  casp17 (137783821): caspase 7 [K04397; EC 3.4.22.60]
  casp7 (137789464): caspase 7 [K04397; EC 3.4.22.60]
  crkl (137783537): C-crk adapter molecule crk [K04438]
  crk (137790480): C-crk adapter molecule crk [K04438]
  137802981: C-crk adapter molecule crk [K04438]
  mapk11 (137791309): p38 MAP kinase [K04441; EC 2.7.11.24]
  mapk12b (137791320): p38 MAP kinase [K04441; EC 2.7.11.24]
  zgc:171775 (137800024): p38 MAP kinase [K04441; EC 2.7.11.24]
  mapk14a (137800240): p38 MAP kinase [K04441; EC 2.7.11.24]
  mapk13 (137800930): p38 MAP kinase [K04441; EC 2.7.11.24]
  mapk14b (137801675): p38 MAP kinase [K04441; EC 2.7.11.24]
  mapk12a (137803698): p38 MAP kinase [K04441; EC 2.7.11.24]
  mapkapk2a (137796727): mitogen-activated protein kinase-activated protein kinase 2 [K04443; EC 2.7.11.1]
  137781277: nuclear factor of activated T-cells, cytoplasmic 1 [K04446]
  nfatc1 (137784626): nuclear factor of activated T-cells, cytoplasmic 1 [K04446]
  jak2a (137783668): Janus kinase 2 [K04447; EC 2.7.10.2]
  jak2b (137805066): Janus kinase 2 [K04447; EC 2.7.10.2]
  dusp2 (137779271): dual specificity protein phosphatase [K04459; EC 3.1.3.16, 3.1.3.48]
  dusp4 (137784258): dual specificity protein phosphatase [K04459; EC 3.1.3.16, 3.1.3.48]
  dusp16 (137791856): dual specificity protein phosphatase [K04459; EC 3.1.3.16, 3.1.3.48]
  dusp5 (137795222): dual specificity protein phosphatase [K04459; EC 3.1.3.16, 3.1.3.48]
  dusp7 (137796913): dual specificity protein phosphatase [K04459; EC 3.1.3.16, 3.1.3.48]
  137801035: dual specificity protein phosphatase [K04459; EC 3.1.3.16, 3.1.3.48]
  dusp8a (137804272): dual specificity protein phosphatase [K04459; EC 3.1.3.16, 3.1.3.48]
  ppardb (137799939): peroxisome proliferator-activated receptor delta [K04504]
  camk2g2 (137779596): calcium/calmodulin-dependent protein kinase (CaM kinase) II [K04515; EC 2.7.11.17]
  camk2b2 (137783663): calcium/calmodulin-dependent protein kinase (CaM kinase) II [K04515; EC 2.7.11.17]
  camk2a (137787344): calcium/calmodulin-dependent protein kinase (CaM kinase) II [K04515; EC 2.7.11.17]
  137789278: calcium/calmodulin-dependent protein kinase (CaM kinase) II [K04515; EC 2.7.11.17]
  camk2d2 (137794815): calcium/calmodulin-dependent protein kinase (CaM kinase) II [K04515; EC 2.7.11.17]
  camk2b1 (137801446): calcium/calmodulin-dependent protein kinase (CaM kinase) II [K04515; EC 2.7.11.17]
  camk2d1 (137802084): calcium/calmodulin-dependent protein kinase (CaM kinase) II [K04515; EC 2.7.11.17]
  137796171: low-density lipoprotein receptor-related protein 1-like isoform X1 [K04550]
  adgrb1a (137781653): adhesion G protein-coupled receptor B1 [K04596]
  137784750: adhesion G protein-coupled receptor B1 [K04596]
  137795056: sphingosine kinase 1-like [K04718; EC 2.7.1.91]
  epor (137786728): erythropoietin receptor [K05079]
  137790728: AXL receptor tyrosine kinase [K05115; EC 2.7.10.1]
  mertka (137780252): c-mer proto-oncogene tyrosine kinase [K05117; EC 2.7.10.1]
  epoa (137792319): erythropoietin [K05437]
  il10 (137796339): interleukin 10 [K05443]
  gas6 (137787406): growth arrest-specific 6 [K05464]
  137792667: ATP-binding cassette, subfamily A (ABC1), member 1 [K05641]
  abca7 (137793732): ATP-binding cassette, subfamily A (ABC1), member 1 [K05641]
  137795271: ATP-binding cassette, subfamily A (ABC1), member 1 [K05641]
  abca1b (137804804): ATP-binding cassette, subfamily A (ABC1), member 1 [K05641]
  ptpn6 (137781100): tyrosine-protein phosphatase non-receptor type 6 [K05697; EC 3.1.3.48]
  137781261: focal adhesion kinase 1 [K05725; EC 2.7.10.2]
  ptk2aa (137784909): focal adhesion kinase 1 [K05725; EC 2.7.10.2]
  bcar1 (137804254): breast cancer anti-estrogen resistance 1 [K05726]
  137778873: P-type Ca2+ transporter type 2A [K05853; EC 7.2.2.10]
  atp2a2b (137783692): P-type Ca2+ transporter type 2A [K05853; EC 7.2.2.10]
  atp2a1 (137786551): P-type Ca2+ transporter type 2A [K05853; EC 7.2.2.10]
  atp2a1l (137789290): P-type Ca2+ transporter type 2A [K05853; EC 7.2.2.10]
  si:dkey-28b4.8 (137794898): P-type Ca2+ transporter type 2A [K05853; EC 7.2.2.10]
  atp2a3 (137802138): P-type Ca2+ transporter type 2A [K05853; EC 7.2.2.10]
  creb1b (137782483): cyclic AMP-responsive element-binding protein 1 [K05870]
  137793900: cyclic AMP-responsive element-binding protein 1 [K05870]
  adam17a (137787604): disintegrin and metalloproteinase domain-containing protein 17 [K06059; EC 3.4.24.86]
  pla2g15 (137803665): lysophospholipase III [K06129; EC 3.1.1.5]
  cd36 (137791489): platelet glycoprotein 4 [K06259]
  pecam1a (137787126): platelet/endothelial cell adhesion molecule [K06471]
  pecam1b (137793076): platelet/endothelial cell adhesion molecule [K06471]
  itgav (137779366): integrin alpha-V [K06487]
  itgb3a (137786220): LOW QUALITY PROTEIN: integrin beta-3a [K06493]
  137789420: integrin beta 3 [K06493]
  bsg (137794477): basigin [K06535]
  itgb5 (137782511): integrin beta-5 [K06588]
  adam10a (137783959): disintegrin and metalloproteinase domain-containing protein 10 [K06704; EC 3.4.24.81]
  si:ch1073-396h14.1 (137794663): disintegrin and metalloproteinase domain-containing protein 10 [K06704; EC 3.4.24.81]
  137804009: disintegrin and metalloproteinase domain-containing protein 10 [K06704; EC 3.4.24.81]
  137781559: sialic acid binding Ig-like lectin 10 [K06749]
  adam9b (137789913): disintegrin and metalloproteinase domain-containing protein 9 [K06834; EC 3.4.24.-]
  ptpn11a (137783634): tyrosine-protein phosphatase non-receptor type 11 [K07293; EC 3.1.3.48]
  ptpn11b (137800205): tyrosine-protein phosphatase non-receptor type 11 [K07293; EC 3.1.3.48]
  slc2a1c (137787359): MFS transporter, SP family, solute carrier family 2 (facilitated glucose transporter), member 1 [K07299]
  slc2a1b (137795936): MFS transporter, SP family, solute carrier family 2 (facilitated glucose transporter), member 1 [K07299]
  137800102: MFS transporter, SP family, solute carrier family 2 (facilitated glucose transporter), member 1 [K07299]
  rab14l (137783807): Ras-related protein Rab-14 [K07881]
  137804876: Ras-related protein Rab-14 [K07881]
  rab5ab (137781086): Ras-related protein Rab-5A [K07887]
  137784507: Ras-related protein Rab-5A [K07887]
  rab5b (137782618): Ras-related protein Rab-5B [K07888]
  rab5c (137786562): Ras-related protein Rab-5C [K07889]
  137789921: Ras-related protein Rab-5C [K07889]
  si:dkey-13a21.4 (137796363): Ras-related protein Rab-7A [K07897; EC 3.6.5.2]
  rab7a (137796769): Ras-related protein Rab-7A [K07897; EC 3.6.5.2]
  137796771: Ras-related protein Rab-7A [K07897; EC 3.6.5.2]
  137782542: Ras-related protein Rab-17 [K07909]
  137794676: calreticulin [K08057]
  calr (137794732): calreticulin [K08057]
  calr3b (137803664): calreticulin [K08057]
  137800563: monocarboxylate transporter 1-like [K08179]
  hif1aa (137787613): hypoxia-inducible factor 1 alpha [K08268]
  epas1a (137789834): hypoxia-inducible factor 1 alpha [K08268]
  hif1al (137790532): hypoxia-inducible factor 1 alpha [K08268]
  rxrbb (137780935): retinoid X receptor alpha [K08524]
  rxraa (137783547): retinoid X receptor alpha [K08524]
  pparg (137795926): peroxisome proliferator-activated receptor gamma [K08530]
  nr1h3 (137785855): liver X receptor alpha [K08536]
  cpt1a2b (137786259): carnitine O-palmitoyltransferase 1, liver isoform [K08765; EC 2.3.1.21]
  137789226: carnitine O-palmitoyltransferase 1, liver isoform [K08765; EC 2.3.1.21]
  cpt1b (137803721): carnitine O-palmitoyltransferase 1, liver isoform [K08765; EC 2.3.1.21]
  cpt1ab (137804071): carnitine O-palmitoyltransferase 1, liver isoform [K08765; EC 2.3.1.21]
  arnt (137781151): aryl hydrocarbon receptor nuclear translocator [K09097]
  cebpb (137800578): CCAAT/enhancer binding protein (C/EBP), beta [K10048]
  ch25hl3 (137779194): cholesterol 25-hydroxylase [K10223; EC 1.14.99.38]
  ch25hl2 (137784077): cholesterol 25-hydroxylase [K10223; EC 1.14.99.38]
  ch25h (137801803): cholesterol 25-hydroxylase [K10223; EC 1.14.99.38]
  ch25hl1.2 (137803738): cholesterol 25-hydroxylase [K10223; EC 1.14.99.38]
  ch25hl1.1 (137803739): cholesterol 25-hydroxylase [K10223; EC 1.14.99.38]
  sirt1 (137779724): NAD-dependent protein deacetylase sirtuin 1 [K11411; EC 2.3.1.286]
  ptgs2b (137793473): prostaglandin-endoperoxide synthase 2 [K11987; EC 1.14.99.1]
  elmo1 (137784619): engulfment and cell motility protein 1 [K12366]
  si:ch211-195b13.1 (137784906): serum/glucocorticoid-regulated kinase 1 [K13302; EC 2.7.11.1]
  sgk1 (137785342): serum/glucocorticoid-regulated kinase 1 [K13302; EC 2.7.11.1]
  tgfb1a (137790230): transforming growth factor beta-1 [K13375]
  dock1 (137789219): dedicator of cytokinesis protein 1 [K13708]
  atp8a2 (137788849): phospholipid-transporting ATPase [K14802; EC 7.6.2.1]
  atp8a1 (137795192): phospholipid-transporting ATPase [K14802; EC 7.6.2.1]
  pla2g6 (137802062): calcium-independent phospholipase A2 [K16343; EC 3.1.1.4]
  thbs1b (137785543): thrombospondin-1 [K16857]
  137787632: thrombospondin 1 [K16857]
  137781974: lactadherin [K17253]
  mfge8b (137803910): lactadherin [K17253]
  137796612: nuclear factor of activated T-cells, cytoplasmic 2 [K17332]
  nfatc2a (137800247): nuclear factor of activated T-cells, cytoplasmic 2 [K17332]
  nfatc3a (137799122): nuclear factor of activated T-cells, cytoplasmic 3 [K17333]
  137804550: nuclear factor of activated T-cells, cytoplasmic 3 [K17333]
  nfatc4 (137781197): nuclear factor of activated T-cells, cytoplasmic 4 [K17334]
  137785933: DNA (cytosine-5)-methyltransferase 3 [K17398; EC 2.1.1.37]
  137787416: DNA (cytosine-5)-methyltransferase 3 [K17398; EC 2.1.1.37]
  stab2 (137791638): stabilin-2 [K19013]
  stab1 (137798819): stabilin-1 [K19020]
  ano5b (137787796): anoctamin-5 [K19480]
  ano5a (137804466): anoctamin-5 [K19480]
  ano3 (137804464): anoctamin-3 [K19498]
  137791431: anoctamin-4 [K19499]
  ano6 (137791543): anoctamin-6 [K19500]
  ano7 (137790749): anoctamin-7 [K19501]
  ano11 (137800712): anoctamin-7 [K19501]
  tgfbrap1 (137787457): vacuolar protein sorting-associated protein 3 [K20177]
  si:ch211-266g18.9 (137788028): vacuolar protein sorting-associated protein 3 [K20177]
  vps8 (137779709): vacuolar protein sorting-associated protein 8 [K20178]
  vps11 (137802722): vacuolar protein sorting-associated protein 11 [K20179]
  vps16 (137803540): vacuolar protein sorting-associated protein 16 [K20180]
  vps18 (137785891): vacuolar protein sorting-associated protein 18 [K20181]
  vps33a (137779235): vacuolar protein sorting-associated protein 33A [K20182]
  vps39 (137788031): Vam6/Vps39-like protein vacuolar protein sorting-associated protein 39 [K20183]
  vps41 (137788877): vacuolar protein sorting-associated protein 41 [K20184]
  gulp1a (137783277): PTB domain-containing engulfment adapter protein 1 [K23285]
  137799904: PTB domain-containing engulfment adapter protein 1 [K23285]
  137790459: solute carrier family 66 (lysosomal lysine-arginine transporter), member 1 [K23678]
  slc66a1 (137800556): solute carrier family 66 (lysosomal lysine-arginine transporter), member 1 [K23678]
  megf10 (137784310): multiple epidermal growth factor-like domains protein 10/11 [K24068]
  137788827: multiple epidermal growth factor-like domains protein 10/11 [K24068]
  megf11 (137804280): multiple epidermal growth factor-like domains protein 10/11 [K24068]
  scarf1 (137790215): scavenger receptor class F member 1 [K24318]
  xkr4 (137780678): XK-related protein 4/6/7 [K26811]
  xkr6b (137785843): XK-related protein 4/6/7 [K26811]
  137793982: XK-related protein 4/6/7 [K26811]
  137801009: XK-related protein 4/6/7 [K26811]
  xkr7a (137801165): XK-related protein 4/6/7 [K26811]
  xkr9 (137789045): XK-related protein 9 [K26814]
  137782673: phospholipid-transporting ATPase [K26934; EC 7.6.2.1]
  atp11c (137793726): phospholipid-transporting ATPase [K26934; EC 7.6.2.1]
  atp11a (137793937): phospholipid-transporting ATPase [K26934; EC 7.6.2.1]
  atp11b (137795601): phospholipid-transporting ATPase [K26934; EC 7.6.2.1]
  cdc50c (137782696): cell cycle control protein 50 [K26935]
  137787639: cell cycle control protein 50 [K26935]
  tmem30b (137787915): cell cycle control protein 50 [K26935]
  137801406: cell cycle control protein 50 [K26935]

Name of this pathway: Efferocytosis - Clinocottus analis (woolly sculpin)
KEGG pathway cana04148
Class: Cellular Processes > Transport and catabolism
